Organism: Sphingomonas melonis TY. Proteins placed by automatic annotation (unreviewed entries).

Sub-pathway: 2-amino-4-hydroxy-6-hydroxymethyl-7,8-dihydropteridine diphosphate from 7,8-dihydroneopterin triphosphate
Step 3 of 4: dihydroneopterin aldolase (EC 4.1.2.25). Genes: AVM11_01120 (A0A154NCP5)
  7,8-dihydroneopterin = 6-hydroxymethyl-7,8-dihydropterin + glycolaldehyde [RHEA:10540]

Sub-pathway: 5,6,7,8-tetrahydrofolate from 7,8-dihydrofolate
Step 1 of 1: dihydrofolate reductase (EC 1.5.1.3). Genes: AVM11_07835 (A0A175Y0W8)
  (6S)-5,6,7,8-tetrahydrofolate + NADP(+) = 7,8-dihydrofolate + NADPH + H(+) [RHEA:15009]

Not placed at a step:
Other members. Genes: AVM11_11030 (A0A175XZ27)

Pathway: tetrahydrofolate biosynthesis (cofactor biosynthesis) in Sphingomonas melonis TY.
